Organism: [Actinomadura] parvosata subsp. kistnae. Proteins placed by automatic annotation (unreviewed entries).

Sub-pathway: glycine from L-threonine
Step 1 of 2: L-threonine 3-dehydrogenase (EC 1.1.1.103). Genes: tdh (BKM31_49130, A0A1V0ADX8)
  L-threonine + NAD(+) = (2S)-2-amino-3-oxobutanoate + NADH + H(+) [RHEA:13161]
Step 2 of 2: glycine C-acetyltransferase (EC 2.3.1.29). Genes: kbl (BKM31_49125, A0A1V0ADT9)
  glycine + acetyl-CoA = (2S)-2-amino-3-oxobutanoate + CoA [RHEA:20736]

Pathway: L-threonine degradation via oxydo-reductase pathway (amino-acid degradation) in [Actinomadura] parvosata subsp. kistnae.
